Organism: Lupinus albus
Source: MapMan bin assignment (PLAZA 5.0)

Genes assigned to this bin (11):
Lalb_Chr10g0105921, Lalb_Chr04g0249691, Lalb_Chr19g0132691, Lalb_Chr14g0372281, Lalb_Chr17g0347541, Lalb_Chr19g0138241, Lalb_Chr24g0396951, Lalb_Chr03g0032421, Lalb_Chr22g0352271, Lalb_Chr15g0079331, Lalb_Chr04g0257581

MapMan bin: Phytohormone action > ethylene > perception and signal transduction > signal transducer (EIN3/EIL)
Identifier: 11.5.2.8
Parent bin: Phytohormone action > ethylene > perception and signal transduction
